Threonine and Lysine Metabolism in Aeribacillus pallidus 8m3
Subsystem of EMBL GEMs Aeribacillus pallidus 8m3, a genome-scale metabolic model of Aeribacillus pallidus 8m3. It holds 13 reactions and 15 genes.
The model file names no subsystems; reactions are grouped by the subsystem or pathway that their identifiers have in BiGG, VMH, KEGG or MetaCyc, so a group may be only a fragment of its pathway.

1. Aspartate kinase (ASPK), EC 2.7.2.4
   L-Aspartate + ATP ⇌ 4-Phospho-L-aspartate + ADP  (cytosol)
   Genes: WP_063386717.1 or WP_063389392.1

2. Aspartate-semialdehyde dehydrogenase (ASAD), EC 1.2.1.11
   L-Aspartate 4-semialdehyde + NADP+ + Phosphate ⇌ 4-Phospho-L-aspartate + H+ + NADPH  (cytosol)
   Genes: WP_063386716.1

3. Homoserine dehydrogenase (NADPH) (HSDy), EC 1.1.1.3
   L-Homoserine + NADP+ ⇌ L-Aspartate 4-semialdehyde + H+ + NADPH  (cytosol)
   Genes: WP_063387083.1

4. Dihydrodipicolinate synthase (DHDPS)
   L-Aspartate 4-semialdehyde + Pyruvate → 2,3-Dihydrodipicolinate + H+ + 2 H2O  (cytosol)
   Genes: WP_063386749.1 or WP_063388851.1

5. Dihydrodipicolinate reductase (NADPH) (DHDPRy), EC 1.3.1.26
   2,3-Dihydrodipicolinate + H+ + NADPH → NADP+ + 2,3,4,5-Tetrahydrodipicolinate  (cytosol)
   Genes: WP_063388559.1

6. Tetrahydrodipicolinate succinylase (THDPS), EC 2.3.1.117
   H2O + Succinyl-CoA + 2,3,4,5-Tetrahydrodipicolinate → CoA + N-Succinyl-2-L-amino-6-oxoheptanedioate  (cytosol)
   Genes: WP_063389173.1

7. Succinyldiaminopimelate transaminase (SDPTA), EC 2.6.1.17
   2-Oxoglutarate + N-Succinyl-LL-2,6-diaminoheptanedioate ⇌ L-Glutamate + N-Succinyl-2-L-amino-6-oxoheptanedioate  (cytosol)

8. Homoserine kinase (HSK), EC 2.7.1.39
   ATP + L-Homoserine → ADP + H+ + O-Phospho-L-homoserine  (cytosol)
   Genes: WP_063387081.1

9. Threonine synthase (THRS), EC 4.2.3.1
   H2O + O-Phospho-L-homoserine → Phosphate + L-Threonine  (cytosol)
   Genes: WP_063387082.1

10. Succinyl-diaminopimelate desuccinylase (SDPDS), EC 3.5.1.18
   H2O + N-Succinyl-LL-2,6-diaminoheptanedioate → LL-2,6-Diaminoheptanedioate + Succinate  (cytosol)
   Genes: WP_063386601.1 or WP_063388143.1

11. Diaminopimelate epimerase (DAPE), EC 5.1.1.7
   LL-2,6-Diaminoheptanedioate ⇌ Meso-2,6-Diaminoheptanedioate  (cytosol)
   Genes: WP_063387076.1

12. Diaminopimelate decarboxylase (DAPDC), EC 4.1.1.20
   Meso-2,6-Diaminoheptanedioate + H+ → CO2 + L-Lysine  (cytosol)
   Genes: WP_063388642.1

13. Lysine decarboxylase (LYSDC), EC 4.1.1.18
   H+ + L-Lysine → 1,5-Diaminopentane + CO2  (cytosol)
   Genes: WP_063387601.1